Coenzyme F420 biosynthesis in Streptomyces chromofuscus

Class: Cofactor biosynthesis. Proteins placed by automatic annotation (unreviewed entries).

Member: 2-phospho-L-lactate transferase (EC 2.7.8.28). Genes: fbiA (IPT68_14685, A0A7M2TE38)
  enolpyruvoyl-2-diphospho-5'-guanosine + 7,8-didemethyl-8-hydroxy-5-deazariboflavin = dehydro coenzyme F420-0 + GMP + H(+) [RHEA:27510]
Member: phosphoenolpyruvate guanylyltransferase (EC 2.7.7.105). Genes: cofC (IPT68_26420, A0A7M2T4U4)
  phosphoenolpyruvate + GTP + H(+) = enolpyruvoyl-2-diphospho-5'-guanosine + diphosphate [RHEA:30519]
Member: coenzyme F420-1:gamma-L-glutamate ligase (EC 6.3.2.34); coenzyme F420-0:L-glutamate ligase (EC 6.3.2.31); dehydro coenzyme F420 reductase (EC 1.3.8.17). Genes: fbiB (IPT68_14690, A0A7M2TGZ9)
  oxidized coenzyme F420-1 + GTP + L-glutamate = oxidized coenzyme F420-2 + GDP + phosphate + H(+) [RHEA:30523]
  oxidized coenzyme F420-0 + GTP + L-glutamate = oxidized coenzyme F420-1 + GDP + phosphate + H(+) [RHEA:30555]
  oxidized coenzyme F420-0 + FMN + H(+) = dehydro coenzyme F420-0 + FMNH2 [RHEA:60360]
